A KEGG organism pathway
Organism: Persicobacter psychrovividus (Prokaryotes > Bacteria > Bacteroidota > Persicobacter)
The steps and any description are KEGG's general ones. This genome's genes are matched to them by orthology.

[Genes]
* ddl (PEPS_11760): D-alanine--D-alanine ligase [K01921; EC 6.3.2.4]
* mur_alr (PEPS_26360): bifunctional UDP-N-acetylmuramoyl-tripeptide:D-alanyl-D-alanine ligase/alanine racemase [K01798; EC 5.1.1.1, 6.3.2.10]
* murF (PEPS_07360): UDP-N-acetylmuramoyl-tripeptide--D-alanyl-D-alanine ligase [K01929; EC 6.3.2.10]
* mraY (PEPS_17000): phospho-N-acetylmuramoyl-pentapeptide-transferase [K01000; EC 2.7.8.13]
* murG (PEPS_16970): UDP-N-acetylglucosamine--N-acetylmuramyl-(pentapeptide) pyrophosphoryl-undecaprenol N-acetylglucosamine transferase [K02563; EC 2.4.1.227]
* PEPS_28680: hypothetical protein [K18346]

Name of this pathway: Vancomycin resistance - Persicobacter psychrovividus
KEGG pathway ppsv01502
Class: Human Diseases > Drug resistance: antimicrobial

Vancomycin (VCM) is a glycopeptide antibiotic agent that inhibits the synthesis of peptidolgycan in the production of bacterial cell walls. It is active in most Gram-positive bacteria and acts by binding to the D-Ala-D-Ala C-terminus of pentapeptide, thus blocking the addition of subunits to the peptidoglycan backbone. The resistance to VCM was first described among enterococci in the late 1980s in Europe. Subsequently, vancomycin-resistant enteococci (VRE) have been observed in many countries. The genes encoding resistance are carried on plasmids that can tranfer themselves from cell to cell and on tranponsons that can jump from plamids to the chromosome. Up to now, at least six resistance operon types are characterized, namely VanA, VanB, VanC, VanD, VanE and VanG. The VanA and VanB operons are detected on plasmids or in the chromosome, whereas the rest are found in the chromosome. In addition, Streptomyces, which is non-pathogenic, non-glycopeptide-producing actinomycete, also shows high-level resistance to VCM. In Streptomyces, novel genes (vanK and vanJ) are characterized with no counterparts found in the resistance clusters of pathogenic bacteria. The expression of vancomycin resistance pathway is induced by the VanS-VanR two component system, and D-Ala-D-Lac or D-Ala-D-Ser dipsipeptides are formed in place of D-Ala-D-Ala dipeptide. Thus, VCM cannot bind to pentadepsipeptide[D-Lac] or pentadepsipeptide[D-Ser]. The D-Ala-D-Lac variation shows high levels of resistance to VCM, especially in VanA type, wheras the D-Ala-D-Ser variation shows low levels of resistance. The modified pepidoglycan can interact with cross-linking enzymes (PBPs), thus cell wall is successfully formed.
